Carbon fixation in photosynthetic organisms in Haematobacter missouriensis
Subsystem of 366616.6 (emmamglass/ProbioticsAndWomensHealth), a genome-scale metabolic model of Haematobacter missouriensis. It holds 4 reactions and 7 genes.
The model file names no subsystems; reactions are grouped by the subsystem or pathway that their identifiers have in BiGG, VMH, KEGG or MetaCyc, so a group may be only a fragment of its pathway.
The model names genes by KEGG entries, such as hml:HmaOT1_07295. These are probably homologs, not this organism's own genes.

1. Transketolase, Putative, EC 2.2.1.1
   D-fructose-6-phosphate + Glyceraldehyde3-phosphate <=> D-Xylulose5-phosphate + D-Erythrose4-phosphate  (cytosol)
   Genes: hml:HmaOT1_07295 or hml:HmaOT1_10440

2. Sedoheptulose 1,7-Bisphosphate D-Glyceraldehyde-3-Phosphate-Lyase, EC 4.1.2.-, 4.1.2.13
   Glycerone-phosphate + D-Erythrose4-phosphate <=> Sedoheptulose 1,7-bisphosphate  (cytosol)
   Genes: hml:HmaOT1_10430 or hml:HmaOT1_09645

3. 5-phosphoribulose kinase, EC 2.7.1.19
   ATP + D-Ribulose5-phosphate <=> ADP + H+ + D-Ribulose 1,5-bisphosphate  (cytosol)
   Genes: hml:HmaOT1_10445

4. 3-phospho-D-glycerate carboxy-lyase (dimerizing), EC 4.1.1.39
   H2O + CO2 + D-Ribulose 1,5-bisphosphate <=> 2 H+ + 2 3-Phosphoglycerate  (cytosol)
   Genes: hml:HmaOT1_10420 or hml:HmaOT1_10425

Genes: hml:HmaOT1_10420, hml:HmaOT1_10425, hml:HmaOT1_10430, hml:HmaOT1_09645, hml:HmaOT1_07295, hml:HmaOT1_10440, hml:HmaOT1_10445